Cell cycle organisation > mitosis and meiosis > meiotic recombination > meiotic double strand break initiation > meiotic topoisomerase-VI complex
Acer truncatum, MapMan bin assignment (PLAZA 5.0)

Identifier: 13.3.5.2.1
Parent bin: Cell cycle organisation > mitosis and meiosis > meiotic recombination > meiotic double strand break initiation
Child terms with annotated genes: Cell cycle organisation > mitosis and meiosis > meiotic recombination > meiotic double strand break initiation > meiotic topoisomerase-VI complex > component b/MTOP6b (1); Cell cycle organisation > mitosis and meiosis > meiotic recombination > meiotic double strand break initiation > meiotic topoisomerase-VI complex > accessory component MIDGET (2); Cell cycle organisation > mitosis and meiosis > meiotic recombination > meiotic double strand break initiation > meiotic topoisomerase-VI complex > accessory component RHL1 (1)

Cell cycle organisation > mitosis and meiosis > meiotic recombination > meiotic double strand break initiation > meiotic topoisomerase-VI complex > component b/MTOP6b (1):
- Atru.chr11.2047

Cell cycle organisation > mitosis and meiosis > meiotic recombination > meiotic double strand break initiation > meiotic topoisomerase-VI complex > accessory component MIDGET (2):
Atru.chr12.2525, Atru.chr12.2501

Cell cycle organisation > mitosis and meiosis > meiotic recombination > meiotic double strand break initiation > meiotic topoisomerase-VI complex > accessory component RHL1 (1):
Atru.chr9.84
